AGORA2 Aggregatibacter aphrophilus F0387: Flavonoid, isoflavonoid, and polyphenol metabolism
Organism: Aggregatibacter aphrophilus F0387
17 reactions and 13 genes.

- S-Adenosyl-L-methionine + zymosterol <=> S-Adenosyl-L-homocysteine + Fecosterol + H+ in the cytosol. S-Adenosyl-L-methionine:zymosterol C-methyltransferase, encoded by HMPREF9335_RS05020 or WP_005701564.1.
- S-Adenosyl-L-methionine + Cycloartenol <=> 24-Methylenecycloartanol + S-Adenosyl-L-homocysteine + H+ in the cytosol. S-Adenosyl-L-methionine: Cycloartenol Methyltransferase, encoded by WP_005701564.1 or HMPREF9335_RS05020.
- Protein N6,N6-dimethyl-L-lysine + S-Adenosyl-L-methionine <=> Protein N6,N6,N6-trimethyl-L-lysine + S-Adenosyl-L-homocysteine in the cytosol. S-Adenosyl-L-methionine:cytochrome-c-L-lysine N6-methyltransferase, encoded by HMPREF9335_RS00470.
- S-Adenosyl-L-methionine + Calmodulin L-lysine <=> S-Adenosyl-L-homocysteine + Calmodulin N6-methyl-L-lysine + H+ in the cytosol. S-Adenosyl-L-methionine:calmodulin-L-lysine N6-methyltransferase, encoded by HMPREF9335_RS00470.
- Caffeoyl-CoA + Pelargonidin 3,5-di-beta-D-glucoside <=> CoA + H+ + Pelargonidin 3-glucoside 5-caffeoylglucoside in the cytosol. hydroxycinnamoyl-CoA:anthocyanidin 3,5-diglucoside 5-O-glucoside-6-O-hydroxycinnamoyltransferase, encoded by HMPREF9335_RS03380.
- Caffeoyl-CoA + Delphinidin 3,5-diglucoside <=> CoA + Delphinidin 3-glucoside 5-caffoyl-glucoside + H+ in the cytosol. hydroxycinnamoyl-CoA:anthocyanidin 3,5-diglucoside 5-O-glucoside-6-O-hydroxycinnamoyltransferase, encoded by HMPREF9335_RS03380.
- 4-coumaroyl-CoA(4-) + Pelargonidin 3,5-di-beta-D-glucoside <=> Pelargonidin 3-O-beta-D-glucoside 5-O-(6-coumaroyl-beta-D-glucoside) + CoA in the cytosol. hydroxycinnamoyl-CoA:anthocyanidin 3,5-diglucoside 5-O-glucoside-6-O-hydroxycinnamoyltransferase, encoded by HMPREF9335_RS03380.
- 4-coumaroyl-CoA(4-) + Delphinidin 3,5-diglucoside <=> Delphinidin 3-O-beta-D-glucoside 5-O-(6-coumaroyl-beta-D-glucoside) + CoA in the cytosol. hydroxycinnamoyl-CoA:anthocyanidin 3,5-diglucoside 5-O-glucoside-6-O-hydroxycinnamoyltransferase, encoded by HMPREF9335_RS03380.
- Caffeoyl-CoA + Cyanin <=> Cyanidin 3-glucoside 5-caffeoylglucoside + CoA + H+ in the cytosol. hydroxycinnamoyl-CoA:anthocyanidin 3,5-diglucoside 5-O-glucoside-6-O-hydroxycinnamoyltransferase, encoded by HMPREF9335_RS03380.
- 4-coumaroyl-CoA(4-) + Cyanin <=> Cyanidin 3-O-beta-D-glucoside 5-O-(6-coumaroyl-beta-D-glucoside) + CoA in the cytosol. hydroxycinnamoyl-CoA:anthocyanidin 3,5-diglucoside 5-O-glucoside-6-O-hydroxycinnamoyltransferase, encoded by HMPREF9335_RS03380.
- anthranilate + Malonyl-CoA <=> CoA + N-Malonylanthranilate in the cytosol. Malonyl-CoA:anthranilate N-malonyltransferase, encoded by HMPREF9335_RS09820 or WP_005700342.1.
- NAD+ + (R)-Mandelate <=> Benzoylformate + H+ + NADH in the cytosol. (R)-mandelate:NAD+ 2-oxidoreductase, encoded by HMPREF9335_RS02420 or WP_005700391.1 or HMPREF9335_RS09620 or WP_005702173.1.
- H2O + NAD+ + (R)-(+)-Citronellal <=> Citronellate + 2 H+ + NADH in the cytosol. (R)-(+)-Citronellal:NAD+ Oxidoreductase, encoded by HMPREF9335_RS02420 or WP_005700391.1 or WP_005702173.1 or HMPREF9335_RS09620.
- H2O + NAD+ + (S)-3,7-Dimethyloct-6-enal <=> Citronellate + 2 H+ + NADH in the cytosol. (S)-(-)-Citronellal:NAD+ Oxidoreductase, encoded by WP_005700391.1 or HMPREF9335_RS02420 or WP_005702173.1 or HMPREF9335_RS09620.
- Gibberellin 3 + UDPglucose <=> Gibberellin 2-O-beta-D-glucoside + H+ + UDP in the cytosol. UDPglucose:gibberellin 2-O-beta-D-glucosyltransferase, encoded by HMPREF9335_RS08680.
- Violaxanthin <=> Neoxanthin in the cytosol. violaxanthin-neoxanthin isomerase (epoxide-opening), encoded by WP_005700426.1 or HMPREF9335_RS00895.
- 9-cis-Neoxanthin <=> 9-cis-Violaxanthin in the cytosol. violaxanthin-neoxanthin isomerase (epoxide-opening), encoded by WP_005700426.1 or HMPREF9335_RS00895.

Genes: HMPREF9335_RS05020, WP_005701564.1, HMPREF9335_RS00470, HMPREF9335_RS03380, HMPREF9335_RS09820, WP_005700342.1, HMPREF9335_RS02420, WP_005700391.1, HMPREF9335_RS09620, WP_005702173.1, HMPREF9335_RS08680, WP_005700426.1, HMPREF9335_RS00895